Organism: Neisseria meningitidis MC58, genome GCF_000008805.1 (Betaproteobacteria); 3 of 6 orthologous groups of one pathway present.

- PpsA, Phosphoenolpyruvate synthase/pyruvate phosphate dikinase (COG0574; EC 2.7.9.1;EC 2.7.9.2): NMB_RS03180 (WP_002222834.1, 794 aa)
  pyruvate + phosphate + ATP = phosphoenolpyruvate + AMP + diphosphate + H(+); pyruvate + ATP + H2O = phosphoenolpyruvate + AMP + phosphate + 2 H(+)
- Fbp, Fructose-1,6-bisphosphatase (COG0158; EC 3.1.3.11): NMB_RS05535 (WP_002244111.1, 324 aa)
  beta-D-fructose 1,6-bisphosphate + H2O = beta-D-fructose 6-phosphate + phosphate
- SuhB, Archaeal fructose-1,6-bisphosphatase (COG0483; EC 3.1.3.11): NMB_RS06985 (WP_002222348.1, 261 aa), NMB_RS10005 (WP_002244317.1, 264 aa)
  beta-D-fructose 1,6-bisphosphate + H2O = beta-D-fructose 6-phosphate + phosphate
Not found in this genome: PckA (COG1866), PckG (COG1274), FbpC (COG3855)

Pathway or system: Gluconeogenesis.
